Organism: endosymbiont of Riftia pachyptila (vent Ph05). Proteins placed by automatic annotation (unreviewed entries).

Sub-pathway: S-adenosylmethioninamine from S-adenosyl-L-methionine
Step 1 of 1: adenosylmethionine decarboxylase (EC 4.1.1.50). Genes: speD (Rifp1Sym_br00280, G2DDV8)
  S-adenosyl-L-methionine + H(+) = S-adenosyl 3-(methylsulfanyl)propylamine + CO2 [RHEA:15981]

Pathway: S-adenosylmethioninamine biosynthesis (amine and polyamine biosynthesis) in endosymbiont of Riftia pachyptila (vent Ph05).
